A KEGG organism pathway
Organism: Streptomyces halobius (Prokaryotes > Bacteria > Actinomycetota > Streptomyces)
Genes are placed on KEGG's reference pathway by orthology. The organism may not use every step.
Only part of this genome's gene assignments is listed here.

Reactions
- Digalactosylceramide => Galactosylceramide. Digalactosylceramide + H2O <=> Galactosylceramide + D-Galactose (R04019, EC 3.2.1.22). Catalysed by alpha-galactosidase: K9S39_37275.
- Lactosylceramide => Glucosylceramide. Lactosylceramide + H2O <=> Glucosylceramide + D-Galactose (R03355, EC 3.2.1.23). Catalysed by beta-galactosidase: K9S39_06725.
- Gangliotriaosylceramide-II3 sulfate => Lactosylceramide sulfate. Gangliotriaosylceramide-II3 sulfate + H2O <=> Lactosylceramide sulfate + N-Acetyl-D-galactosamine (R12963, EC 3.2.1.52). Catalysed by hexosaminidase: K9S39_17805, K9S39_28655.
- GM4 => Galactosylceramide. Galactosylceramide + N-Acetylneuraminate <=> GM4 + H2O (R04018, EC 3.2.1.18). Catalysed by sialidase-1: K9S39_10395, K9S39_31715, K9S39_37145.
- Globoside => alpha-D-Galactosyl-(1->4)-beta-D-galactosyl-(1->4)-beta-D-glucosyl-(1<->1)-ceramide. alpha-D-Galactosyl-(1->4)-beta-D-galactosyl-(1->4)-beta-D-glucosyl-(1<->1)-ceramide + N-Acetyl-D-galactosamine <=> Globoside + H2O (R04184, EC 3.2.1.52). Catalysed by hexosaminidase: K9S39_17805, K9S39_28655.
- alpha-D-Galactosyl-(1->4)-beta-D-galactosyl-(1->4)-beta-D-glucosyl-(1<->1)-ceramide => Lactosylceramide. alpha-D-Galactosyl-(1->4)-beta-D-galactosyl-(1->4)-beta-D-glucosyl-(1<->1)-ceramide + H2O <=> D-Galactose + Lactosylceramide (R03618, EC 3.2.1.22). Catalysed by alpha-galactosidase: K9S39_37275.
- N-Acetyl-D-galactosaminyl-(N-acetylneuraminyl)-D-galactosyl-D-glucosylceramide => GM3. N-Acetyl-D-galactosaminyl-(N-acetylneuraminyl)-D-galactosyl-D-glucosylceramide + H2O <=> GM3 + N-Acetyl-D-galactosamine (R04586, EC 3.2.1.52). Catalysed by hexosaminidase: K9S39_17805, K9S39_28655.
- GM3 => Lactosylceramide. Lactosylceramide + N-Acetylneuraminate <=> GM3 + H2O (R03491, EC 3.2.1.18). Catalysed by sialidase-1: K9S39_10395, K9S39_31715, K9S39_37145.
- GA2 => Lactosylceramide. GA2 + H2O <=> Lactosylceramide + N-Acetyl-D-galactosamine (R03492, EC 3.2.1.52). Catalysed by hexosaminidase: K9S39_17805, K9S39_28655.

Name of this pathway: Sphingolipid metabolism - Streptomyces halobius
KEGG pathway shau00600
Class: Metabolism > Lipid metabolism
